Type VI secretion system in Gracilinema caldarium DSM 7334

Genome GCF_000219725.1 (Spirochaetota); 1 of 25 orthologous groups present.

- Tsi6, T6SS-secreted immunity protein Tse6 of the Tse6-Tsi6 toxin-antitoxin module, (COG6042): SPICA_RS12390 (WP_013969831.1, 128 aa)
Not found in this genome: TssA (COG3515), TssB (COG3516), TssC (COG3517), TssD (COG3157), TssE (COG3518), TssF (COG3519), TssG (COG3520), TssI (COG3501), TssJ (COG3521), TssK (COG3522), TssL (COG3455), TssM (COG3523), TssN (COG6047), TssO (COG6048), Fha1 (COG3456), PAAR (COG4104), TagF (COG3913), TagJ (COG4455), TagO (COG6040), Tai4 (COG6045), Tsi6 (COG6043), TsiV (COG6046), Tae4 (COG6044), VasL (COG6041)
